Clusters of the STRING functional association network
Organism: Aegilops tauschii

Mixed, incl. Diterpene phytoalexin metabolic process, and Toxin biosynthetic process: A0A452Z7B1 (Uncharacterized protein); A0A452Z7C2 (Uncharacterized protein); A0A453CLA4 (Uncharacterized protein); A0A453KY94 (Uncharacterized protein); A0A453MXX8 (Uncharacterized protein); A0A453QNT8 (Uncharacterized protein)
Peptidase S8, subtilisin, Asp-active site, and Diterpenoid biosynthetic process: A0A452XFJ4 (Uncharacterized protein); A0A452XFL6 (Uncharacterized protein); A0A452YNT0 (Uncharacterized protein); A0A453A798 (Uncharacterized protein); A0A453A7D8 (Uncharacterized protein); A0A453BFU9 (Uncharacterized protein); A0A453CNL7 (Uncharacterized protein); A0A453CNN5 (Uncharacterized protein); A0A453CNQ9 (Uncharacterized protein); A0A453D6L4 (Uncharacterized protein); A0A453J705 (Uncharacterized protein); A0A453LCQ7 (Uncharacterized protein); A0A453LL31 (Uncharacterized protein); A0A453MM77 (Uncharacterized protein); A0A453NPX1 (Uncharacterized protein); A0A453PN20 (Uncharacterized protein); A0A453T3Y0 (TAXi_N domain-containing protein)
Peptidase S8, subtilisin, Asp-active site, and Diterpenoid biosynthetic process: A0A452XFJ4 (Uncharacterized protein); A0A452XFL6 (Uncharacterized protein); A0A452YNT0 (Uncharacterized protein); A0A453A798 (Uncharacterized protein); A0A453BFU9 (Uncharacterized protein); A0A453CNL7 (Uncharacterized protein); A0A453CNQ9 (Uncharacterized protein); A0A453LCQ7 (Uncharacterized protein); A0A453MM77 (Uncharacterized protein); A0A453PN20 (Uncharacterized protein); A0A453T3Y0 (TAXi_N domain-containing protein)
Mixed, incl. Cytochrome P450, E-class, group IV, and Xylanase inhibitor N-terminal: A0A452XFJ4 (Uncharacterized protein); A0A453BFU9 (Uncharacterized protein); A0A453MM77 (Uncharacterized protein); A0A453PN20 (Uncharacterized protein); A0A453T3Y0 (TAXi_N domain-containing protein)
Alpha/beta hydrolase fold-3, and Flavin monooxygenase FMO: A0A452XDN1 (Flavin-containing monooxygenase); A0A452XDZ4 (Abhydrolase_3 domain-containing protein); A0A452XE12 (Uncharacterized protein); A0A452XI06 (Abhydrolase_3 domain-containing protein); A0A452XIW4 (Flavin-containing monooxygenase); A0A452Y2R2 (Flavin-containing monooxygenase); A0A452YU20 (Flavin-containing monooxygenase); A0A452Z3P9 (Abhydrolase_3 domain-containing protein); A0A453ADW4 (Abhydrolase_3 domain-containing protein); A0A453AH94 (Flavin-containing monooxygenase); A0A453AX89 (Abhydrolase_3 domain-containing protein); A0A453AX99 (Abhydrolase_3 domain-containing protein); A0A453AXE4 (Abhydrolase_3 domain-containing protein); A0A453B4T9 (Abhydrolase_3 domain-containing protein); A0A453BLZ1 (Abhydrolase_3 domain-containing protein); A0A453D568 (Abhydrolase_3 domain-containing protein); A0A453DGS6 (Uncharacterized protein); A0A453DGW1 (Uncharacterized protein); A0A453DGW8 (Uncharacterized protein); A0A453DP47 (Flavin-containing monooxygenase); A0A453EBS2 (Abhydrolase_3 domain-containing protein); A0A453EBT4 (Abhydrolase_3 domain-containing protein); A0A453GPT6 (Abhydrolase_3 domain-containing protein); A0A453GTB2 (Abhydrolase_3 domain-containing protein); A0A453HHB9 (Abhydrolase_3 domain-containing protein); A0A453HHJ0 (Abhydrolase_3 domain-containing protein); A0A453HRL3 (Abhydrolase_3 domain-containing protein); A0A453IUM6 (Abhydrolase_3 domain-containing protein); A0A453IY09 (Flavin-containing monooxygenase); A0A453J9B7 (Flavin-containing monooxygenase); A0A453J9P4 (Flavin-containing monooxygenase); A0A453JCT2 (Flavin-containing monooxygenase); A0A453JDA3 (Uncharacterized protein); A0A453JDG8 (Flavin-containing monooxygenase); A0A453JTB1 (Abhydrolase_3 domain-containing protein); A0A453KM81 (Flavin-containing monooxygenase); A0A453KMD7 (Flavin-containing monooxygenase); A0A453KZB9 (Abhydrolase_3 domain-containing protein); A0A453KZM0 (Abhydrolase_3 domain-containing protein); A0A453KZR2 (Abhydrolase_3 domain-containing protein); A0A453KZV1 (Abhydrolase_3 domain-containing protein); A0A453KZX3 (Abhydrolase_3 domain-containing protein); A0A453LAU6 (Flavin-containing monooxygenase); A0A453LJM9 (Flavin-containing monooxygenase); A0A453LJP3 (Flavin-containing monooxygenase); A0A453LJV4 (Flavin-containing monooxygenase); A0A453M0K5 (Abhydrolase_3 domain-containing protein); A0A453MLX2 (Uncharacterized protein); A0A453NJH2 (Flavin-containing monooxygenase); A0A453PIH2 (Abhydrolase_3 domain-containing protein); A0A453PQJ1 (Abhydrolase_3 domain-containing protein); A0A453QJX4 (Uncharacterized protein); A0A453QKU1 (Flavin-containing monooxygenase); A0A453RQA3 (Abhydrolase_3 domain-containing protein); A0A453SS20 (Flavin-containing monooxygenase); A0A453SX34 (Abhydrolase_3 domain-containing protein); A0A453TBT9 (Flavin-containing monooxygenase); A0A453TBV3 (Flavin-containing monooxygenase)
Alpha/beta hydrolase fold-3, and Flavin monooxygenase FMO: A0A452XDN1 (Flavin-containing monooxygenase); A0A452XE12 (Uncharacterized protein); A0A452XI06 (Abhydrolase_3 domain-containing protein); A0A452XIW4 (Flavin-containing monooxygenase); A0A452YU20 (Flavin-containing monooxygenase); A0A452Z3P9 (Abhydrolase_3 domain-containing protein); A0A453ADW4 (Abhydrolase_3 domain-containing protein); A0A453AH94 (Flavin-containing monooxygenase); A0A453AX89 (Abhydrolase_3 domain-containing protein); A0A453AXE4 (Abhydrolase_3 domain-containing protein); A0A453B4T9 (Abhydrolase_3 domain-containing protein); A0A453BLZ1 (Abhydrolase_3 domain-containing protein); A0A453DGS6 (Uncharacterized protein); A0A453DGW1 (Uncharacterized protein); A0A453DGW8 (Uncharacterized protein); A0A453EBS2 (Abhydrolase_3 domain-containing protein); A0A453EBT4 (Abhydrolase_3 domain-containing protein); A0A453GPT6 (Abhydrolase_3 domain-containing protein); A0A453GTB2 (Abhydrolase_3 domain-containing protein); A0A453HHB9 (Abhydrolase_3 domain-containing protein); A0A453HHJ0 (Abhydrolase_3 domain-containing protein); A0A453IUM6 (Abhydrolase_3 domain-containing protein); A0A453IY09 (Flavin-containing monooxygenase); A0A453J9B7 (Flavin-containing monooxygenase); A0A453J9P4 (Flavin-containing monooxygenase); A0A453JCT2 (Flavin-containing monooxygenase); A0A453JDA3 (Uncharacterized protein); A0A453JDG8 (Flavin-containing monooxygenase); A0A453JTB1 (Abhydrolase_3 domain-containing protein); A0A453KM81 (Flavin-containing monooxygenase); A0A453KMD7 (Flavin-containing monooxygenase); A0A453KZB9 (Abhydrolase_3 domain-containing protein); A0A453KZM0 (Abhydrolase_3 domain-containing protein); A0A453KZR2 (Abhydrolase_3 domain-containing protein); A0A453KZV1 (Abhydrolase_3 domain-containing protein); A0A453KZX3 (Abhydrolase_3 domain-containing protein); A0A453LAU6 (Flavin-containing monooxygenase); A0A453LJM9 (Flavin-containing monooxygenase); A0A453LJP3 (Flavin-containing monooxygenase); A0A453LJV4 (Flavin-containing monooxygenase); A0A453MLX2 (Uncharacterized protein); A0A453PIH2 (Abhydrolase_3 domain-containing protein); A0A453PQJ1 (Abhydrolase_3 domain-containing protein); A0A453QKU1 (Flavin-containing monooxygenase); A0A453RQA3 (Abhydrolase_3 domain-containing protein); A0A453SS20 (Flavin-containing monooxygenase); A0A453SX34 (Abhydrolase_3 domain-containing protein); A0A453TBV3 (Flavin-containing monooxygenase)
Flavin monooxygenase FMO, and Alpha/beta hydrolase fold: A0A452XDN1 (Flavin-containing monooxygenase); A0A452XE12 (Uncharacterized protein); A0A452XI06 (Abhydrolase_3 domain-containing protein); A0A452XIW4 (Flavin-containing monooxygenase); A0A452YU20 (Flavin-containing monooxygenase); A0A452Z3P9 (Abhydrolase_3 domain-containing protein); A0A453ADW4 (Abhydrolase_3 domain-containing protein); A0A453AH94 (Flavin-containing monooxygenase); A0A453AX89 (Abhydrolase_3 domain-containing protein); A0A453AXE4 (Abhydrolase_3 domain-containing protein); A0A453B4T9 (Abhydrolase_3 domain-containing protein); A0A453BLZ1 (Abhydrolase_3 domain-containing protein); A0A453DGS6 (Uncharacterized protein); A0A453DGW1 (Uncharacterized protein); A0A453DGW8 (Uncharacterized protein); A0A453EBS2 (Abhydrolase_3 domain-containing protein); A0A453EBT4 (Abhydrolase_3 domain-containing protein); A0A453GPT6 (Abhydrolase_3 domain-containing protein); A0A453GTB2 (Abhydrolase_3 domain-containing protein); A0A453HHB9 (Abhydrolase_3 domain-containing protein); A0A453HHJ0 (Abhydrolase_3 domain-containing protein); A0A453IUM6 (Abhydrolase_3 domain-containing protein); A0A453IY09 (Flavin-containing monooxygenase); A0A453J9P4 (Flavin-containing monooxygenase); A0A453JCT2 (Flavin-containing monooxygenase); A0A453JDA3 (Uncharacterized protein); A0A453JDG8 (Flavin-containing monooxygenase); A0A453KMD7 (Flavin-containing monooxygenase); A0A453KZB9 (Abhydrolase_3 domain-containing protein); A0A453KZM0 (Abhydrolase_3 domain-containing protein); A0A453KZR2 (Abhydrolase_3 domain-containing protein); A0A453KZV1 (Abhydrolase_3 domain-containing protein); A0A453KZX3 (Abhydrolase_3 domain-containing protein); A0A453LAU6 (Flavin-containing monooxygenase); A0A453LJM9 (Flavin-containing monooxygenase); A0A453LJP3 (Flavin-containing monooxygenase); A0A453LJV4 (Flavin-containing monooxygenase); A0A453PIH2 (Abhydrolase_3 domain-containing protein); A0A453QKU1 (Flavin-containing monooxygenase); A0A453SS20 (Flavin-containing monooxygenase); A0A453SX34 (Abhydrolase_3 domain-containing protein); A0A453TBV3 (Flavin-containing monooxygenase)
Flavin monooxygenase FMO, and Alpha/beta hydrolase fold: A0A452XDN1 (Flavin-containing monooxygenase); A0A452XE12 (Uncharacterized protein); A0A452XI06 (Abhydrolase_3 domain-containing protein); A0A452XIW4 (Flavin-containing monooxygenase); A0A452YU20 (Flavin-containing monooxygenase); A0A453AX89 (Abhydrolase_3 domain-containing protein); A0A453B4T9 (Abhydrolase_3 domain-containing protein); A0A453BLZ1 (Abhydrolase_3 domain-containing protein); A0A453DGS6 (Uncharacterized protein); A0A453EBS2 (Abhydrolase_3 domain-containing protein); A0A453GPT6 (Abhydrolase_3 domain-containing protein); A0A453HHJ0 (Abhydrolase_3 domain-containing protein); A0A453IUM6 (Abhydrolase_3 domain-containing protein); A0A453IY09 (Flavin-containing monooxygenase); A0A453JCT2 (Flavin-containing monooxygenase); A0A453KZR2 (Abhydrolase_3 domain-containing protein); A0A453KZX3 (Abhydrolase_3 domain-containing protein); A0A453LAU6 (Flavin-containing monooxygenase); A0A453LJM9 (Flavin-containing monooxygenase); A0A453PIH2 (Abhydrolase_3 domain-containing protein); A0A453QKU1 (Flavin-containing monooxygenase); A0A453SS20 (Flavin-containing monooxygenase); A0A453SX34 (Abhydrolase_3 domain-containing protein); A0A453TBV3 (Flavin-containing monooxygenase)
Pyridine nucleotide-disulphide oxidoreductase, and Alpha/beta hydrolase fold: A0A452XDN1 (Flavin-containing monooxygenase); A0A452XE12 (Uncharacterized protein); A0A452YU20 (Flavin-containing monooxygenase); A0A453AX89 (Abhydrolase_3 domain-containing protein); A0A453B4T9 (Abhydrolase_3 domain-containing protein); A0A453BLZ1 (Abhydrolase_3 domain-containing protein); A0A453IUM6 (Abhydrolase_3 domain-containing protein); A0A453KZX3 (Abhydrolase_3 domain-containing protein); A0A453LJM9 (Flavin-containing monooxygenase); A0A453PIH2 (Abhydrolase_3 domain-containing protein); A0A453SS20 (Flavin-containing monooxygenase); A0A453TBV3 (Flavin-containing monooxygenase)
Mixed, incl. Lipase, GDXG, putative histidine active site, and Pyridine nucleotide-disulphide oxidoreductase: A0A452XDN1 (Flavin-containing monooxygenase); A0A452YU20 (Flavin-containing monooxygenase); A0A453B4T9 (Abhydrolase_3 domain-containing protein); A0A453IUM6 (Abhydrolase_3 domain-containing protein); A0A453LJM9 (Flavin-containing monooxygenase); A0A453PIH2 (Abhydrolase_3 domain-containing protein)
Pyridine nucleotide-disulphide oxidoreductase, and Alpha/beta hydrolase fold: A0A452XE12 (Uncharacterized protein); A0A453AX89 (Abhydrolase_3 domain-containing protein); A0A453BLZ1 (Abhydrolase_3 domain-containing protein); A0A453KZX3 (Abhydrolase_3 domain-containing protein); A0A453SS20 (Flavin-containing monooxygenase); A0A453TBV3 (Flavin-containing monooxygenase)
Flavin monooxygenase FMO, and Lipase, GDXG, putative serine active site: A0A452XI06 (Abhydrolase_3 domain-containing protein); A0A452XIW4 (Flavin-containing monooxygenase); A0A453DGS6 (Uncharacterized protein); A0A453EBS2 (Abhydrolase_3 domain-containing protein); A0A453GPT6 (Abhydrolase_3 domain-containing protein); A0A453HHJ0 (Abhydrolase_3 domain-containing protein); A0A453IY09 (Flavin-containing monooxygenase); A0A453JCT2 (Flavin-containing monooxygenase); A0A453KZR2 (Abhydrolase_3 domain-containing protein); A0A453LAU6 (Flavin-containing monooxygenase); A0A453QKU1 (Flavin-containing monooxygenase); A0A453SX34 (Abhydrolase_3 domain-containing protein)
Flavin monooxygenase FMO, and Alpha/beta hydrolase fold: A0A453DGS6 (Uncharacterized protein); A0A453EBS2 (Abhydrolase_3 domain-containing protein); A0A453GPT6 (Abhydrolase_3 domain-containing protein); A0A453HHJ0 (Abhydrolase_3 domain-containing protein); A0A453IY09 (Flavin-containing monooxygenase); A0A453LAU6 (Flavin-containing monooxygenase)
Lipase, GDXG, putative serine active site, and Flavin monooxygenase FMO: A0A452XI06 (Abhydrolase_3 domain-containing protein); A0A452XIW4 (Flavin-containing monooxygenase); A0A453JCT2 (Flavin-containing monooxygenase); A0A453KZR2 (Abhydrolase_3 domain-containing protein); A0A453QKU1 (Flavin-containing monooxygenase); A0A453SX34 (Abhydrolase_3 domain-containing protein)
Alpha/beta hydrolase fold, and NAD(P)-binding Rossmann-like domain: A0A452Z3P9 (Abhydrolase_3 domain-containing protein); A0A453ADW4 (Abhydrolase_3 domain-containing protein); A0A453AH94 (Flavin-containing monooxygenase); A0A453AXE4 (Abhydrolase_3 domain-containing protein); A0A453DGW1 (Uncharacterized protein); A0A453DGW8 (Uncharacterized protein); A0A453EBT4 (Abhydrolase_3 domain-containing protein); A0A453GTB2 (Abhydrolase_3 domain-containing protein); A0A453HHB9 (Abhydrolase_3 domain-containing protein); A0A453J9P4 (Flavin-containing monooxygenase); A0A453JDA3 (Uncharacterized protein); A0A453JDG8 (Flavin-containing monooxygenase); A0A453KMD7 (Flavin-containing monooxygenase); A0A453KZB9 (Abhydrolase_3 domain-containing protein); A0A453KZM0 (Abhydrolase_3 domain-containing protein); A0A453KZV1 (Abhydrolase_3 domain-containing protein); A0A453LJP3 (Flavin-containing monooxygenase); A0A453LJV4 (Flavin-containing monooxygenase)
Mixed, incl. Lipase, GDXG, putative histidine active site, and N,N-dimethylaniline monooxygenase activity: A0A453AXE4 (Abhydrolase_3 domain-containing protein); A0A453EBT4 (Abhydrolase_3 domain-containing protein); A0A453J9P4 (Flavin-containing monooxygenase); A0A453JDA3 (Uncharacterized protein); A0A453KMD7 (Flavin-containing monooxygenase); A0A453KZB9 (Abhydrolase_3 domain-containing protein)
Mostly uncharacterized, incl. Ribosomal protein L1, bacterial-type, and Ribosomal protein S14/S29: A0A452XD56 (Uncharacterized protein); A0A452YMB7 (Uncharacterized protein); A0A452YMG0 (Ribosomal_L2_C domain-containing protein); A0A452YXF4 (Ubiquitin-like domain-containing protein); A0A453CP58 (40S ribosomal protein S25); A0A453D116 (TF-B3 domain-containing protein); A0A453EDT8 (Ribosomal_S3_C domain-containing protein); A0A453EZ98 (Uncharacterized protein); A0A453G9P0 (Uncharacterized protein); A0A453GPK8 (Ribosomal_L28e domain-containing protein); A0A453GPR4 (30S ribosomal protein S15); A0A453K440 (Uncharacterized protein); A0A453KZP3 (Uncharacterized protein); A0A453LF04 (Uncharacterized protein); A0A453LI73 (S4 RNA-binding domain-containing protein); A0A453PT94 (Ribosomal_S7 domain-containing protein); A0A453PWX6 (Uncharacterized protein); A0A453SDX7 (Ribosomal protein); A0A453SES2 (Uncharacterized protein)
Mixed, incl. Lipase, GDXG, putative serine active site, and Flavin-binding monooxygenase-like: A0A452Z3P9 (Abhydrolase_3 domain-containing protein); A0A453AH94 (Flavin-containing monooxygenase); A0A453DGW8 (Uncharacterized protein); A0A453HHB9 (Abhydrolase_3 domain-containing protein); A0A453JDG8 (Flavin-containing monooxygenase); A0A453KZM0 (Abhydrolase_3 domain-containing protein); A0A453KZV1 (Abhydrolase_3 domain-containing protein); A0A453LJV4 (Flavin-containing monooxygenase)
Lipase, GDXG, putative histidine active site, and Pyridine nucleotide-disulphide oxidoreductase: A0A453J9B7 (Flavin-containing monooxygenase); A0A453JTB1 (Abhydrolase_3 domain-containing protein); A0A453KM81 (Flavin-containing monooxygenase); A0A453MLX2 (Uncharacterized protein); A0A453PQJ1 (Abhydrolase_3 domain-containing protein); A0A453RQA3 (Abhydrolase_3 domain-containing protein)
Mixed, incl. Ribosomal protein S14/S29, and Single myb histone 1-6: A0A452XD56 (Uncharacterized protein); A0A452YMB7 (Uncharacterized protein); A0A452YXF4 (Ubiquitin-like domain-containing protein); A0A453CP58 (40S ribosomal protein S25); A0A453EZ98 (Uncharacterized protein); A0A453G9P0 (Uncharacterized protein); A0A453GPR4 (30S ribosomal protein S15); A0A453LI73 (S4 RNA-binding domain-containing protein); A0A453PT94 (Ribosomal_S7 domain-containing protein); A0A453SES2 (Uncharacterized protein)
Mixed, incl. FAD binding domain, and Lipase, GDXG, putative histidine active site: A0A452XDZ4 (Abhydrolase_3 domain-containing protein); A0A453AX99 (Abhydrolase_3 domain-containing protein); A0A453D568 (Abhydrolase_3 domain-containing protein); A0A453DP47 (Flavin-containing monooxygenase); A0A453QJX4 (Uncharacterized protein); A0A453TBT9 (Flavin-containing monooxygenase)
Mixed, incl. Pyridine nucleotide-disulphide oxidoreductase, and Pyridine nucleotide-disulphide oxidoreductase: A0A452XE03 (Uncharacterized protein); A0A453JDS1 (Flavin-containing monooxygenase); A0A453QMT7 (Abhydrolase_3 domain-containing protein); A0A453RBG8 (Uncharacterized protein); A0A453SQ00 (Abhydrolase_3 domain-containing protein); A0A453TBP5 (Flavin-containing monooxygenase)
Mixed, incl. Pyridine nucleotide-disulphide oxidoreductase, and Lipase, GDXG, putative serine active site: A0A453A9D2 (Abhydrolase_3 domain-containing protein); A0A453DGT6 (Flavin-containing monooxygenase); A0A453IY16 (Flavin-containing monooxygenase); A0A453J9K5 (Flavin-containing monooxygenase); A0A453R3I9 (Abhydrolase_3 domain-containing protein); A0A453RAI6 (NAC domain-containing protein)
Mixed, incl. Ribosomal protein S14/S29, and Single myb histone 1-6: A0A452XD56 (Uncharacterized protein); A0A452YMB7 (Uncharacterized protein); A0A453CP58 (40S ribosomal protein S25); A0A453EZ98 (Uncharacterized protein); A0A453G9P0 (Uncharacterized protein)
Mixed, incl. Carboxylesterase family, and Pyridine nucleotide-disulphide oxidoreductase: A0A452XD74 (Uncharacterized protein); A0A453BLX5 (Abhydrolase_3 domain-containing protein); A0A453C320 (Abhydrolase_3 domain-containing protein); A0A453IXQ1 (Flavin-containing monooxygenase); A0A453KZT4 (Abhydrolase_3 domain-containing protein); A0A453NBZ5 (Flavin-containing monooxygenase)
Alpha/beta hydrolase fold, and Pectinesterase, Asp active site: A0A452XDC3 (Uncharacterized protein); A0A452XHE6 (Abhydrolase_3 domain-containing protein); A0A453G3K5 (Abhydrolase_3 domain-containing protein); A0A453HVI2 (Uncharacterized protein); A0A453IHW7 (Abhydrolase_3 domain-containing protein); A0A453JZK1 (Uncharacterized protein); A0A453L029 (Abhydrolase_3 domain-containing protein); A0A453M0J6 (Abhydrolase_3 domain-containing protein); A0A453N3S1 (Uncharacterized protein); A0A453PLP3 (Abhydrolase_3 domain-containing protein); A0A453PTQ3 (Pectinesterase); A0A453PTW4 (Pectinesterase)
Mixed, incl. Lipase, GDXG, putative histidine active site, and Pectinesterase, Asp active site: A0A452XHE6 (Abhydrolase_3 domain-containing protein); A0A453G3K5 (Abhydrolase_3 domain-containing protein); A0A453HVI2 (Uncharacterized protein); A0A453JZK1 (Uncharacterized protein); A0A453L029 (Abhydrolase_3 domain-containing protein); A0A453PTQ3 (Pectinesterase); A0A453PTW4 (Pectinesterase)
Mixed, incl. Peptidase M3A/M3B, and This short possible domain is found in a variety of plant transcription factors that contain GATA domains as well as other motifs. Although previously known as the Zim domain this is now called the tify domain after its most conserved amino acids. ...: A0A453AXM1 (Abhydrolase_3 domain-containing protein); A0A453B3L5 (Tify domain-containing protein); A0A453BGZ9 (Uncharacterized protein); A0A453G3T9 (Peptidase_M3 domain-containing protein); A0A453I308 (Uncharacterized protein); A0A453JV80 (Abhydrolase_3 domain-containing protein); A0A453MUE1 (Abhydrolase_3 domain-containing protein); A0A453SU31 (Peptidase_M3 domain-containing protein)
TIFY/JAZ family, and Transcription factor AIB/MYC-like: A0A452XG36 (Abhydrolase_3 domain-containing protein); A0A452YQE2 (BHLH domain-containing protein); A0A452Z872 (Uncharacterized protein); A0A452ZVH8 (Uncharacterized protein); A0A453BML3 (Tify domain-containing protein); A0A453BVQ1 (Tify domain-containing protein); A0A453D734 (Tify domain-containing protein); A0A453EJ41 (BHLH domain-containing protein); A0A453F9L1 (BHLH domain-containing protein); A0A453FY74 (Uncharacterized protein); A0A453IFK8 (Uncharacterized protein); A0A453IH99 (Uncharacterized protein); A0A453ITU8 (BHLH domain-containing protein); A0A453IXF8 (Tify domain-containing protein); A0A453IXL5 (Tify domain-containing protein); A0A453IXS2 (Tify domain-containing protein); A0A453J956 (Tify domain-containing protein); A0A453KSK4 (Tify domain-containing protein); A0A453KUI7 (Tify domain-containing protein); A0A453LCD7 (BHLH domain-containing protein); A0A453LCH4 (BHLH domain-containing protein); A0A453LCH7 (BHLH domain-containing protein); A0A453LCQ1 (BHLH domain-containing protein); A0A453M013 (Uncharacterized protein); A0A453PHQ0 (Tify domain-containing protein); A0A453R9F2 (Tify domain-containing protein); A0A453R9V5 (Tify domain-containing protein); A0A453R9Z1 (Tify domain-containing protein); A0A453RA35 (Tify domain-containing protein); A0A453RA46 (Tify domain-containing protein); A0A453TDP9 (Uncharacterized protein)
TIFY/JAZ family, and Transcription factor AIB/MYC-like: A0A452YQE2 (BHLH domain-containing protein); A0A452Z872 (Uncharacterized protein); A0A453BML3 (Tify domain-containing protein); A0A453BVQ1 (Tify domain-containing protein); A0A453D734 (Tify domain-containing protein); A0A453EJ41 (BHLH domain-containing protein); A0A453F9L1 (BHLH domain-containing protein); A0A453FY74 (Uncharacterized protein); A0A453IFK8 (Uncharacterized protein); A0A453ITU8 (BHLH domain-containing protein); A0A453IXF8 (Tify domain-containing protein); A0A453IXS2 (Tify domain-containing protein); A0A453J956 (Tify domain-containing protein); A0A453KSK4 (Tify domain-containing protein); A0A453KUI7 (Tify domain-containing protein); A0A453LCD7 (BHLH domain-containing protein); A0A453LCH4 (BHLH domain-containing protein); A0A453LCH7 (BHLH domain-containing protein); A0A453M013 (Uncharacterized protein); A0A453PHQ0 (Tify domain-containing protein); A0A453R9F2 (Tify domain-containing protein); A0A453R9V5 (Tify domain-containing protein); A0A453R9Z1 (Tify domain-containing protein); A0A453RA46 (Tify domain-containing protein)
TIFY/JAZ family, and Transcription factor AIB/MYC-like: A0A452YQE2 (BHLH domain-containing protein); A0A453BML3 (Tify domain-containing protein); A0A453BVQ1 (Tify domain-containing protein); A0A453D734 (Tify domain-containing protein); A0A453EJ41 (BHLH domain-containing protein); A0A453F9L1 (BHLH domain-containing protein); A0A453ITU8 (BHLH domain-containing protein); A0A453IXS2 (Tify domain-containing protein); A0A453KSK4 (Tify domain-containing protein); A0A453LCD7 (BHLH domain-containing protein); A0A453LCH4 (BHLH domain-containing protein); A0A453LCH7 (BHLH domain-containing protein); A0A453M013 (Uncharacterized protein); A0A453R9F2 (Tify domain-containing protein); A0A453R9V5 (Tify domain-containing protein); A0A453R9Z1 (Tify domain-containing protein); A0A453RA46 (Tify domain-containing protein)
Transcription factor AIB/MYC-like, and TIFY/JAZ family: A0A452YQE2 (BHLH domain-containing protein); A0A453BVQ1 (Tify domain-containing protein); A0A453D734 (Tify domain-containing protein); A0A453EJ41 (BHLH domain-containing protein); A0A453F9L1 (BHLH domain-containing protein); A0A453KSK4 (Tify domain-containing protein); A0A453LCD7 (BHLH domain-containing protein); A0A453LCH4 (BHLH domain-containing protein); A0A453M013 (Uncharacterized protein); A0A453R9F2 (Tify domain-containing protein); A0A453R9V5 (Tify domain-containing protein)
